EMBL GEMs Tatlockia micdadei ATCC 33218: Aromatic Compound degradation
Organism: Tatlockia micdadei ATCC 33218
7 reactions.
The model file names no subsystems; reactions are grouped by the subsystem or pathway that their identifiers have in BiGG, VMH, KEGG or MetaCyc, so a group may be only a fragment of its pathway.

- FADH2 + E-Phenylitaconyl-CoA -> FAD + Benzylsuccinyl-CoA in the cytosol. Benzylsuccinyl-CoA dehydrogenase, no gene assigned.
- Succinyl-CoA + Benzylsuccinate <-> Succinate + Benzylsuccinyl-CoA in the cytosol. Benzylsuccinate CoA-transferase (EC 2.8.3.15), no gene assigned.
- 4 H+ + Succinyl-CoA + Benzoate <-> Succinate + Benzoyl-CoA in the cytosol. Succinyl:benzoate CoA transferase, no gene assigned.
- CoA + 4 H+ + O-Succinylbenzoyl-CoA <-> Succinyl-CoA + Benzoyl-CoA in the cytosol. Benzoylsuccinyl-CoA thiolase, no gene assigned.
- Fumarate + Toluene <-> Benzylsuccinate in the cytosol. Benzylsuccinate synthase (EC 4.1.99.11), no gene assigned.
- H2O + E-Phenylitaconyl-CoA <-> (Hydroxymethylphenyl)succinyl-CoA in the cytosol. Phenylitaconyl-CoA hydratase (EC 4.2.1.-), no gene assigned.
- NAD+ + (Hydroxymethylphenyl)succinyl-CoA <-> H+ + NADH + O-Succinylbenzoyl-CoA in the cytosol. 2-[hydroxy(phenyl)methyl]-succinyl-CoA dehydrogenase, no gene assigned.